# One carbon pool by folate - Acaryochloris marina
KEGG pathway amr00670
Organism: Acaryochloris marina (Prokaryotes > Bacteria > Cyanobacteriota > Acaryochloris)
Genes are placed on KEGG's reference pathway by orthology. The organism may not use every step.
Class: Metabolism > Metabolism of cofactors and vitamins

## C1-unit interconversion, prokaryotes (module M00140, partly present)
1. Tetrahydrofolate <=> 5,10-Methylenetetrahydrofolate. 5,10-Methylenetetrahydrofolate + Glycine + H2O <=> Tetrahydrofolate + L-Serine (R00945, EC 2.1.2.1). Catalysed by glycine hydroxymethyltransferase: glyA (AM1_1938).
2. 5,10-Methylenetetrahydrofolate <=> 5,10-Methenyltetrahydrofolate. 5,10-Methylenetetrahydrofolate + NADP+ <=> 5,10-Methenyltetrahydrofolate + NADPH (R01220, EC 1.5.1.5). Catalysed by methylenetetrahydrofolate dehydrogenase (NADP+) / methenyltetrahydrofolate cyclohydrolase: folD (AM1_4855), AM1_C0293.
3. 5,10-Methenyltetrahydrofolate <=> 10-Formyltetrahydrofolate. 5,10-Methenyltetrahydrofolate + H2O <=> 10-Formyltetrahydrofolate + H+ (R01655, EC 3.5.4.9). Catalysed by methylenetetrahydrofolate dehydrogenase (NADP+) / methenyltetrahydrofolate cyclohydrolase: folD, AM1_C0293.
4. 10-Formyltetrahydrofolate <=> Tetrahydrofolate. Reaction R00943. No gene is listed for this step.

## Further reactions
- 5-Methyltetrahydrofolate <=> Tetrahydrofolate. 5-Methyltetrahydrofolate + L-Homocysteine <=> Tetrahydrofolate + L-Methionine (R00946, EC 2.1.1.13). Catalysed by 5-methyltetrahydrofolate--homocysteine methyltransferase: metH (AM1_1256).
- Tetrahydrofolate <=> 5,10-Methylenetetrahydrofolate. [Protein]-S8-aminomethyldihydrolipoyllysine + Tetrahydrofolate <=> Dihydrolipoylprotein + 5,10-Methylenetetrahydrofolate + Ammonia (R04125, EC 2.1.2.10). Catalysed by glycine cleavage system T protein (aminomethyltransferase): gcvT (AM1_1532).
- 5,10-Methylenetetrahydrofolate <=> Tetrahydrofolate. 5,10-Methylenetetrahydrofolate + dUMP + NADPH + H+ <=> Tetrahydrofolate + dTMP + NADP+ (R06613, EC 2.1.1.148). Catalysed by thymidylate synthase (FAD): thyX (AM1_4458).
- 5,10-Methylenetetrahydrofolate => 5-Methyltetrahydrofolate. 5-Methyltetrahydrofolate + NAD+ <=> 5,10-Methylenetetrahydrofolate + NADH + H+ (R07168, EC 1.5.1.54). Catalysed by methylenetetrahydrofolate reductase (NADH): AM1_0791.
- 5,10-Methenyltetrahydrofolate => Folinic acid. Folinic acid <=> 5,10-Methenyltetrahydrofolate + H2O (R02300, EC 2.1.2.10). Catalysed by glycine cleavage system T protein (aminomethyltransferase): gcvT.
- Folinic acid => 5,10-Methenyltetrahydrofolate. ATP + Folinic acid + H+ <=> ADP + Orthophosphate + 5,10-Methenyltetrahydrofolate (R02301, EC 6.3.3.2). Catalysed by 5-formyltetrahydrofolate cyclo-ligase: AM1_4566.
- 5,10-Methenyltetrahydrofolate => Tetrahydrofolate. 5'-Phosphoribosylglycinamide + 5,10-Methenyltetrahydrofolate + H2O <=> 5'-Phosphoribosyl-N-formylglycinamide + Tetrahydrofolate (R04326, EC 2.1.2.2). Catalysed by phosphoribosylglycinamide formyltransferase 1: purN (AM1_4357).
- 10-Formyltetrahydrofolate => Tetrahydrofolate. 10-Formyltetrahydrofolate + H2O <=> Formate + Tetrahydrofolate (R00944, EC 3.5.1.10). Catalysed by formyltetrahydrofolate deformylase: purU (AM1_4512).
- 10-Formyltetrahydrofolate <=> Tetrahydrofolate. 10-Formyltetrahydrofolate + 5'-Phosphoribosylglycinamide <=> Tetrahydrofolate + 5'-Phosphoribosyl-N-formylglycinamide (R04325, EC 2.1.2.2). Catalysed by phosphoribosylglycinamide formyltransferase 1: purN.
- 10-Formyltetrahydrofolate <=> Tetrahydrofolate. 10-Formyltetrahydrofolate + 1-(5'-Phosphoribosyl)-5-amino-4-imidazolecarboxamide <=> Tetrahydrofolate + 1-(5'-Phosphoribosyl)-5-formamido-4-imidazolecarboxamide (R04560, EC 2.1.2.3). Catalysed by phosphoribosylaminoimidazolecarboxamide formyltransferase / IMP cyclohydrolase: purH (AM1_5779).

## Modules complete in this genome
- Glycine cleavage system (M00621)
